DNA replication - Actinoplanes oblitus
KEGG pathway aou03030
Organism: Actinoplanes oblitus (Prokaryotes > Bacteria > Actinomycetota > Actinoplanes)
Projected from a reference pathway through KEGG orthologs, so not all of it need apply to this organism.
Only part of this genome's gene assignments is listed here.
Class: Genetic Information Processing > Replication and repair

A complex network of interacting proteins and enzymes is required for DNA replication. Generally, DNA replication follows a multistep enzymatic pathway. At the DNA replication fork, a DNA helicase (DnaB or MCM complex) precedes the DNA synthetic machinery and unwinds the duplex parental DNA in cooperation with the SSB or RPA. On the leading strand, replication occurs continuously in a 5 to 3 direction, whereas on the lagging strand, DNA replication occurs discontinuously by synthesis and joining of short Okazaki fragments. In prokaryotes, the leading strand replication apparatus consists of a DNA polymerase (pol III core), a sliding clamp (beta), and a clamp loader (gamma delta complex). The DNA primase (DnaG) is needed to form RNA primers. Normally, during replication of the lagging-strand DNA template, an RNA primer is removed either by an RNase H or by the 5 to 3 exonuclease activity of DNA pol I, and the DNA ligase joins the Okazaki fragments. In eukaryotes, three DNA polymerases (alpha, delta, and epsilon) have been identified. DNA primase forms a permanent complex with DNA polymerase alpha. PCNA and RFC function as a clamp and a clamp loader. FEN 1 and RNase H1 remove the RNA from the Okazaki fragments and DNA ligase I joins the DNA.

Genes:
  ligA (ACTOB_003248): NAD-dependent DNA ligase LigA [K01972; EC 6.5.1.2]
  ligA (ACTOB_007675): NAD-dependent DNA ligase LigA [K01972; EC 6.5.1.2]
  dnaB (ACTOB_008733): replicative DNA helicase [K02314; EC 5.6.2.3]
  dnaG (ACTOB_001341): DNA primase [K02316; EC 2.7.7.101]
  polA (ACTOB_001784): DNA polymerase I [K02335; EC 2.7.7.7]
  dnaE (ACTOB_001734): DNA polymerase III subunit alpha [K02337; EC 2.7.7.7]
  dnaN (ACTOB_000002): DNA polymerase III subunit beta [K02338; EC 2.7.7.7]
  holA (ACTOB_001273): DNA polymerase III subunit delta [K02340; EC 2.7.7.7]
  ACTOB_000292: DNA polymerase III subunit delta' [K02341; EC 2.7.7.7]
  ACTOB_001627: DEDD exonuclease domain-containing protein [K02342; EC 2.7.7.7]
  ACTOB_006982: exonuclease domain-containing protein [K02342; EC 2.7.7.7]
  ACTOB_008476: DNA polymerase III subunit gamma and tau [K02343; EC 2.7.7.7]
  ssb (ACTOB_001123): single-stranded DNA-binding protein [K03111]
  ACTOB_003689: single-stranded DNA-binding protein [K03111]
  ACTOB_008738: single-stranded DNA-binding protein [K03111]
  rnhA (ACTOB_007188): ribonuclease HI [K03469; EC 3.1.26.4]
  ACTOB_007554: ribonuclease HII [K03470; EC 3.1.26.4]
  ACTOB_001505: bifunctional RNase H/acid phosphatase [K22316; EC 3.1.26.4, 3.1.3.73]
